Chondroitin sulfate biosynthesis in Panthera leo

Class: Glycan metabolism. Proteins placed by automatic annotation (unreviewed entries).

Member: protein xylosyltransferase (EC 2.4.2.26). Genes: XYLT1 (A0A8C8XIU9), XYLT2 (A0A8C8XZS2)
  L-seryl-[protein] + UDP-alpha-D-xylose = 3-O-(beta-D-xylosyl)-L-seryl-[protein] + UDP + H(+) [RHEA:50192]
